One subsystem of AGORA2 Coprococcus eutactus ERR1022346, a genome-scale metabolic model of Coprococcus eutactus ERR1022346, version 2.01: 4 reactions and 3 genes.

reaction | equation | compartment | EC | gene rule | PMID
Adenine Phosphoribosyltransferase | Adenine + 5-Phospho-alpha-D-ribose 1-diphosphate → AMP + Diphosphate | cytosol | 2.4.2.7, 2.4.2.8 | ERR1022346.contigs.RAST.CDS.1986 | -
Guanine Phosphoribosyltransferase | Guanine + 5-Phospho-alpha-D-ribose 1-diphosphate → GMP + Diphosphate | cytosol | 2.4.2.22, 2.4.2.7, 2.4.2.8 | ERR1022346.contigs.RAST.CDS.1745 | -
Hypoxanthine Phosphoribosyltransferase (Hypoxanthine) | Hypoxanthine + 5-Phospho-alpha-D-ribose 1-diphosphate → IMP + Diphosphate | cytosol | 2.4.2.8 | ERR1022346.contigs.RAST.CDS.1745 | -
uracil phosphoribosyltransferase | 5-Phospho-alpha-D-ribose 1-diphosphate + uracil → Diphosphate + UMP | cytosol | 2.4.2.9 | unknown gene and ERR1022346.contigs.RAST.CDS.595 | -

Genes: ERR1022346.contigs.RAST.CDS.1986, ERR1022346.contigs.RAST.CDS.1745, ERR1022346.contigs.RAST.CDS.595

Subsystem: Nucleotide salvage pathway